Organism: Alkalicoccus urumqiensis. Proteins placed by automatic annotation (unreviewed entries).

Sub-pathway: L-serine from 3-phospho-D-glycerate
Step 1 of 3: phosphoglycerate dehydrogenase (EC 1.1.1.95); 2-oxoglutarate reductase (EC 1.1.1.399). Genes: C6I21_02335 (A0A2P6ML12)
  (2R)-3-phosphoglycerate + NAD(+) = 3-phosphooxypyruvate + NADH + H(+) [RHEA:12641]
  (R)-2-hydroxyglutarate + NAD(+) = 2-oxoglutarate + NADH + H(+) [RHEA:49612]
Step 2 of 3: phosphoserine transaminase (EC 2.6.1.52). Genes: serC (C6I21_11075, A0A2P6MFD3)
  O-phospho-L-serine + 2-oxoglutarate = 3-phosphooxypyruvate + L-glutamate [RHEA:14329]
  4-(phosphooxy)-L-threonine + 2-oxoglutarate = (R)-3-hydroxy-2-oxo-4-phosphooxybutanoate + L-glutamate [RHEA:16573]

Pathway: L-serine biosynthesis (amino-acid biosynthesis) in Alkalicoccus urumqiensis.
